A KEGG organism pathway
Organism: Meriones unguiculatus (Mongolian gerbil) (Eukaryotes > Animals > Mammals > Rodents)
Projected from a reference pathway through KEGG orthologs, so not all of it need apply to this organism.

## Interactions and regulation (reference wiring, genes placed by orthology)
* 110560369 [GSTP]/110560370 [GSTP] has lost its interaction with 2-Amino-1-methyl-6-phenylimidazo[4,5-b]pyridine.
* Cdkn1b has lost its interaction with the complex of Cdk2 + Ccne1/Ccne2.
* The complex of Cdk2 + Ccne1/Ccne2 phosphorylates Rb1.
* Pten has lost its interaction with Phosphatidylinositol-3,4,5-trisphosphate.
* Nkx3-1 has lost its interaction with Akt2/Akt1/Akt3.
* Akt2/Akt1/Akt3 activates Mdm2, Chuk group (Chuk, Ikbkb, Ikbkg, 110544653 [IKBKA]) and Mtor by phosphorylation.
* Akt2/Akt1/Akt3 inhibits Casp9, Bad, Foxo1, Cdkn1a, Cdkn1b and Gsk3b by phosphorylation.
* Chuk group phosphorylates Nfkbia.
* Mdm2 inhibits Tp53.
* Gsk3b inhibits Atf4 group (Atf4, Creb1, Creb5, Creb3l2, Creb3l1, Creb3l4, Creb3l3, Creb3) and Ctnnb1 by phosphorylation.
* Atf4 group inhibits Crebbp/Ep300.
* Crebbp/Ep300 has lost its interaction with Tp53.
* Ctnnb1 inhibits Crebbp/Ep300.
* Ctnnb1 activates Tcf7 group (Tcf7, Tcf7l1, Tcf7l2, Lef1).
* Tcf7 group induces expression of Ccnd1.
* E2f1/E2f2/E2f3 dissociates from Rb1.
* Egf group (Egf, Pdgfa, Pdgfb, Ins, Pdgfd, Pdgfc, Igf1, Tgfa) activates Egfr group (Egfr, Fgfr1, Pdgfra, Erbb2, Insrr, Igf1r, Pdgfrb, Fgfr2).
* Egfr group activates Pik3cb group (Pik3cb, Pik3ca, Pik3cd, Pik3r2, Pik3r1, Pik3r3) and Grb2.
* Pik3cb group activates Pdpk1 and Akt2/Akt1/Akt3 via Phosphatidylinositol-3,4,5-trisphosphate.
* Pdpk1 activates Akt2/Akt1/Akt3 by phosphorylation.
* Grb2 activates Sos1/Sos2.
* Sos1/Sos2 activates Hras group (Hras, Kras, Nras, 110544642 [NRAS]).
* Hras group activates Braf/Raf1/Araf.
* Braf/Raf1/Araf activates Map2k1/Map2k2 by phosphorylation.
* Map2k1/Map2k2 activates Mapk3/Mapk1 by phosphorylation.
* Mapk3/Mapk1 acts indirectly on Ar.
* Nfkb1/Rela dissociates from Nfkbia.
* Nfkb1/Rela induces expression of Bcl2.
* Dihydrotestosterone activates the complex of Ar + Hsp90aa1/Hsp90ab1/Hsp90b1.
* The complex of Ar + Hsp90aa1/Hsp90ab1/Hsp90b1 activates Ar.
* Testosterone activates the complex of Ar + Hsp90aa1/Hsp90ab1/Hsp90b1.
* Progesterone/Flutamide/Estradiol-17beta activates the complex of Ar + Hsp90aa1/Hsp90ab1/Hsp90b1.

## Genes
* Srd5a2 (110539471): 3-oxo-5-alpha-steroid 4-dehydrogenase 2 isoform X1 [K12344; EC 1.3.1.22]
* Egfr (110539539): epidermal growth factor receptor [K04361; EC 2.7.10.1]
* Grm5 (110539846): metabotropic glutamate receptor 5 isoform X1 [K04604]
* Pdgfd (110540260): platelet-derived growth factor D isoform X1 [K05450]
* Ar (110540538): androgen receptor isoform X1 [K08557]
* Tcf7l1 (110541202): transcription factor 7-like 1 isoform X1 [K04490]
* Araf (110541705): serine/threonine-protein kinase A-Raf isoform X1 [K08845; EC 2.7.11.1]
* Pdgfc (110542507): platelet-derived growth factor C isoform X1 [K05450]
* 110544642: GTPase NRas [K07828]
* 110544653: LOW QUALITY PROTEIN: inhibitor of nuclear factor kappa-B kinase subunit alpha-like [K04467; EC 2.7.11.10]
* 110544670: folate receptor beta-like [K13649]
* Nras (110544765): GTPase NRas [K07828]
* Casp9 (110545060): caspase-9 isoform X1 [K04399; EC 3.4.22.62]
* Slc19a1 (110545091): reduced folate transporter [K14609]
* Tcf7l2 (110545126): transcription factor 7-like 2 isoform X10 [K04491]
* E2f2 (110545385): transcription factor E2F2 [K09389]
* Ccne1 (110545702): G1/S-specific cyclin-E1 [K06626]
* Braf (110545779): serine/threonine-protein kinase B-raf isoform X8 [K04365; EC 2.7.11.1]
* Crebbp (110545943): CREB-binding protein isoform X1 [K04498; EC 2.3.1.48]
* Cdkn1a (110546586): cyclin-dependent kinase inhibitor 1 isoform X2 [K06625]
* Pdgfrb (110546695): platelet-derived growth factor receptor beta [K05089; EC 2.7.10.1]
* Ccnd1 (110546940): G1/S-specific cyclin-D1 isoform X2 [K04503]
* Sos1 (110547073): son of sevenless homolog 1 isoform X1 [K03099]
* Tgfa (110547163): protransforming growth factor alpha [K08774]
* Igf1r (110547261): insulin-like growth factor 1 receptor isoform X1 [K05087; EC 2.7.10.1]
* Ins (110547298): insulin [K04526]
* Grb2 (110547825): growth factor receptor-bound protein 2 [K04364]
* Mapk3 (110547978): mitogen-activated protein kinase 3 [K04371; EC 2.7.11.24]
* Etv5 (110548120): ETS translocation variant 5 [K15593]
* Mtor (110548161): serine/threonine-protein kinase mTOR [K07203; EC 2.7.11.1]
* Pik3cb (110548394): phosphatidylinositol 4,5-bisphosphate 3-kinase catalytic subunit beta isoform isoform X1 [K00922; EC 2.7.1.153]
* Pik3r2 (110549145): phosphatidylinositol 3-kinase regulatory subunit beta [K02649]
* Creb3l2 (110549233): cyclic AMP-responsive element-binding protein 3-like protein 2 isoform X1 [K09048]
* Mmp9 (110549307): matrix metalloproteinase-9 isoform X1 [K01403; EC 3.4.24.35]
* Rela (110549347): transcription factor p65 isoform X1 [K04735]
* Foxo1 (110549421): forkhead box protein O1 [K07201]
* Tcf7 (110549622): transcription factor 7 isoform X6 [K02620]
* Creb3l1 (110549859): cyclic AMP-responsive element-binding protein 3-like protein 1 isoform X1 [K09048]
* Slc46a1 (110550158): proton-coupled folate transporter [K14613]
* Spint1 (110550615): kunitz-type protease inhibitor 1 [K15619]
* Pdgfa (110550699): platelet-derived growth factor subunit A isoform X3 [K04359]
* Raf1 (110550814): RAF proto-oncogene serine/threonine-protein kinase isoform X2 [K04366; EC 2.7.11.1]
* Cdkn1b (110551008): cyclin-dependent kinase inhibitor 1B [K06624]
* Creb1 (110551437): cyclic AMP-responsive element-binding protein 1 isoform X1 [K05870]
* Bad (110551603): bcl2-associated agonist of cell death isoform X1 [K02158]
* Plau (110552013): urokinase-type plasminogen activator [K01348; EC 3.4.21.73]
* Chuk (110552966): inhibitor of nuclear factor kappa-B kinase subunit alpha isoform X1 [K04467; EC 2.7.11.10]
* Pdpk1 (110553013): 3-phosphoinositide-dependent protein kinase 1 [K06276; EC 2.7.11.1]
* Egf (110553196): pro-epidermal growth factor [K04357]
* Hsp90aa1 (110553235): heat shock protein HSP 90-alpha [K04079]
* Lef1 (110553391): lymphoid enhancer-binding factor 1 isoform X2 [K04492]
* Rb1 (110553592): retinoblastoma-associated protein [K06618]
* Pik3r1 (110553683): phosphatidylinositol 3-kinase regulatory subunit alpha isoform X1 [K02649]
* Mapk1 (110553796): mitogen-activated protein kinase 1 isoform X2 [K04371; EC 2.7.11.24]
* Hras (110553931): GTPase HRas isoform X1 [K02833]
* Ep300 (110554089): histone acetyltransferase p300 [K04498; EC 2.3.1.48]
* Creb3l4 (110554250): cyclic AMP-responsive element-binding protein 3-like protein 4 isoform X1 [K09048]
* E2f1 (110554547): transcription factor E2F1 isoform X1 [K17454]
* Nkx3-1 (110554945): homeobox protein Nkx-3.1 [K09348]
* Fgfr2 (110554946): fibroblast growth factor receptor 2 isoform X3 [K05093; EC 2.7.10.1]
* Creb5 (110554970): cyclic AMP-responsive element-binding protein 5 isoform X2 [K09047]
* Tp53 (110555127): cellular tumor antigen p53 isoform X1 [K04451]
* Gsk3b (110555390): glycogen synthase kinase-3 beta isoform X4 [K03083; EC 2.7.11.26]
* Map2k2 (110555605): dual specificity mitogen-activated protein kinase kinase 2 isoform X1 [K04369; EC 2.7.12.2]
* Creb3l3 (110555614): cyclic AMP-responsive element-binding protein 3-like protein 3 isoform X1 [K09048]
* Hsp90ab1 (110555839): heat shock protein HSP 90-beta [K04079]
* Pik3ca (110556252): phosphatidylinositol 4,5-bisphosphate 3-kinase catalytic subunit alpha isoform [K00922; EC 2.7.1.153]
* Ikbkb (110556613): inhibitor of nuclear factor kappa-B kinase subunit beta isoform X1 [K07209; EC 2.7.11.10]
* Plat (110556621): tissue-type plasminogen activator isoform X1 [K01343; EC 3.4.21.68]
* Akt2 (110556719): RAC-beta serine/threonine-protein kinase isoform X1 [K04456; EC 2.7.11.1]
* Sos2 (110556913): son of sevenless homolog 2 isoform X1 [K03099]
* 110557555: folate receptor alpha isoform X2 [K13649]
* Bcl2 (110557800): apoptosis regulator Bcl-2 [K02161]
* Pdgfb (110557819): platelet-derived growth factor subunit B isoform X1 [K17386]
* 110558090: stromelysin-1 [K01394; EC 3.4.24.17]
* Pdgfra (110558105): platelet-derived growth factor receptor alpha [K04363; EC 2.7.10.1]
* Nfkb1 (110558602): nuclear factor NF-kappa-B p105 subunit isoform X2 [K02580]
* Zeb1 (110558766): zinc finger E-box-binding homeobox 1 isoform X1 [K09299]
* Kras (110558913): GTPase KRas isoform X1 [K07827]
* Akt1 (110558966): RAC-alpha serine/threonine-protein kinase [K04456; EC 2.7.11.1]
* Map2k1 (110559000): dual specificity mitogen-activated protein kinase kinase 1 [K04368; EC 2.7.12.2]
* Cdk2 (110559398): cyclin-dependent kinase 2 isoform X1 [K02206; EC 2.7.11.22]
* 110560369: glutathione S-transferase P [K23790; EC 2.5.1.18]
* 110560370: glutathione S-transferase P-like [K23790; EC 2.5.1.18]
* Erg (110560579): transcriptional regulator ERG isoform X4 [K09435]
* Pten (110561175): phosphatidylinositol 3,4,5-trisphosphate 3-phosphatase and dual-specificity protein phosphatase PTEN [K01110; EC 3.1.3.16, 3.1.3.48, 3.1.3.67]
* Ccne2 (110561277): G1/S-specific cyclin-E2 isoform X1 [K06626]
* Igf1 (110561622): insulin-like growth factor I isoform X5 [K05459]
* Ctnnb1 (110561755): catenin beta-1 [K02105]
* E2f3 (110561800): transcription factor E2F3 isoform X3 [K06620]
* Il1r2 (110561822): interleukin-1 receptor type 2 isoform X1 [K04387]
* Creb3 (110561882): cyclic AMP-responsive element-binding protein 3 isoform X1 [K09048]
* Mdm2 (110562241): E3 ubiquitin-protein ligase Mdm2 isoform X2 [K06643; EC 2.3.2.27]
* Folh1 (110562303): glutamate carboxypeptidase 2 [K14592; EC 3.4.17.21]
* Nfkbia (110562401): NF-kappa-B inhibitor alpha [K04734]
* Ikbkg (110562528): NF-kappa-B essential modulator isoform X3 [K07210]
* Erbb2 (110562952): receptor tyrosine-protein kinase erbB-2 [K05083; EC 2.7.10.1]
* Fgfr1 (110563307): fibroblast growth factor receptor 1 isoform X1 [K04362; EC 2.7.10.1]
* Pik3r3 (110563512): phosphatidylinositol 3-kinase regulatory subunit gamma isoform X1 [K02649]
* Tmprss2 (110563683): transmembrane protease serine 2 isoform X1 [K09633; EC 3.4.21.122]
* Hsp90b1 (110563924): endoplasmin [K09487]
* Atf4 (110564629): cyclic AMP-dependent transcription factor ATF-4 [K04374]
* Akt3 (110564898): RAC-gamma serine/threonine-protein kinase isoform X1 [K04456; EC 2.7.11.1]
* Insrr (110564976): insulin receptor-related protein isoform X1 [K05086; EC 2.7.10.1]
* Pik3cd (110565112): phosphatidylinositol 4,5-bisphosphate 3-kinase catalytic subunit delta isoform isoform X1 [K00922; EC 2.7.1.153]
* Grm1 (110566206): metabotropic glutamate receptor 1 isoform X1 [K04603]

## Compounds on the reference map, across all species
L-Glutamate; Androstenedione; Progesterone; Folate; Testosterone; Cortisol; Cortisone; Estradiol-17beta; N-Acetyl-L-aspartate; Dehydroepiandrosterone; Dihydrotestosterone; Phosphatidylinositol-3,4,5-trisphosphate; Flutamide; N-Acetylaspartylglutamate; 2-Amino-1-methyl-6-phenylimidazo[4,5-b]pyridine

The pathway described above: Prostate cancer - Meriones unguiculatus (Mongolian gerbil)
KEGG pathway mun05215
Class: Human Diseases > Cancer: specific types

Prostate cancer constitutes a major health problem in Western countries. It is the most frequently diagnosed cancer among men and the second leading cause of male cancer deaths. The identification of key molecular alterations in prostate-cancer cells implicates carcinogen defenses (GSTP1), growth-factor-signaling pathways (NKX3.1, PTEN, and p27), and androgens (AR) as critical determinants of the phenotype of prostate-cancer cells. Glutathione S-transferases (GSTP1) are detoxifying enzymes. Cells of prostatic intraepithelial neoplasia, devoid of GSTP1, undergo genomic damage mediated by carcinogens. NKX3.1, PTEN, and p27 regulate the growth and survival of prostate cells in the normal prostate. Inadequate levels of PTEN and NKX3.1 lead to a reduction in p27 levels and to increased proliferation and decreased apoptosis. Androgen receptor (AR) is a transcription factor that is normally activated by its androgen ligand. During androgen withdrawal therapy, the AR signal transduction pathway also could be activated by amplification of the AR gene, by AR gene mutations, or by altered activity of AR coactivators. Through these mechanisms, tumor cells lead to the emergence of androgen-independent prostate cancer.

## Diseases
* Prostate cancer (H00024)

## Related pathways
* Steroid hormone biosynthesis; MAPK signaling pathway; Cytokine-cytokine receptor interaction; Cell cycle; p53 signaling pathway; PI3K-Akt signaling pathway; Apoptosis; Folate transport and metabolism; Transcriptional misregulation in cancer
